Endocytosis in Saccharomyces eubayanus
Subsystem of Saccharomyces_eubayanus (Yeast-Species-GEMs, models), a genome-scale metabolic model of Saccharomyces eubayanus. It holds 24 reactions and 2 genes.

- ATP + 1-phosphatidyl-1D-myo-inositol 4-phosphate (1-16:0, 2-16:1) -> ADP + H+ + 1-phosphatidyl-1D-myo-inositol 4,5-bisphosphate (1-16:0, 2-16:1) in the nucleus. PI 4-P 5-kinase (1-16:0, 2-16:1), nucleus (EC 2.7.1.68), encoded by A0A0L8RPF0_SACEU.
- ATP + 1-phosphatidyl-1D-myo-inositol 4-phosphate (1-16:1, 2-16:1) -> ADP + H+ + 1-phosphatidyl-1D-myo-inositol 4,5-bisphosphate (1-16:1, 2-16:1) in the nucleus. PI 4-P 5-kinase (1-16:1, 2-16:1), nucleus (EC 2.7.1.68), encoded by A0A0L8RPF0_SACEU.
- ATP + 1-phosphatidyl-1D-myo-inositol 4-phosphate (1-18:0, 2-16:1) -> ADP + H+ + 1-phosphatidyl-1D-myo-inositol 4,5-bisphosphate (1-18:0, 2-16:1) in the nucleus. PI 4-P 5-kinase (1-18:0, 2-16:1), nucleus (EC 2.7.1.68), encoded by A0A0L8RPF0_SACEU.
- ATP + 1-phosphatidyl-1D-myo-inositol 4-phosphate (1-18:1, 2-16:1) -> ADP + H+ + 1-phosphatidyl-1D-myo-inositol 4,5-bisphosphate (1-18:1, 2-16:1) in the nucleus. PI 4-P 5-kinase (1-18:1, 2-16:1), nucleus (EC 2.7.1.68), encoded by A0A0L8RPF0_SACEU.
- ATP + 1-phosphatidyl-1D-myo-inositol 4-phosphate (1-16:0, 2-18:1) -> ADP + H+ + 1-phosphatidyl-1D-myo-inositol 4,5-bisphosphate (1-16:0, 2-18:1) in the nucleus. PI 4-P 5-kinase (1-16:0, 2-18:1), nucleus (EC 2.7.1.68), encoded by A0A0L8RPF0_SACEU.
- ATP + 1-phosphatidyl-1D-myo-inositol 4-phosphate (1-16:1, 2-18:1) -> ADP + H+ + 1-phosphatidyl-1D-myo-inositol 4,5-bisphosphate (1-16:1, 2-18:1) in the nucleus. PI 4-P 5-kinase (1-16:1, 2-18:1), nucleus (EC 2.7.1.68), encoded by A0A0L8RPF0_SACEU.
- ATP + 1-phosphatidyl-1D-myo-inositol 4-phosphate (1-18:0, 2-18:1) -> ADP + H+ + 1-phosphatidyl-1D-myo-inositol 4,5-bisphosphate (1-18:0, 2-18:1) in the nucleus. PI 4-P 5-kinase (1-18:0, 2-18:1), nucleus (EC 2.7.1.68), encoded by A0A0L8RPF0_SACEU.
- ATP + 1-phosphatidyl-1D-myo-inositol 4-phosphate (1-18:1, 2-18:1) -> ADP + H+ + 1-phosphatidyl-1D-myo-inositol 4,5-bisphosphate (1-18:1, 2-18:1) in the nucleus. PI 4-P 5-kinase (1-18:1, 2-18:1), nucleus (EC 2.7.1.68), encoded by A0A0L8RPF0_SACEU.
- ATP + 1-phosphatidyl-1D-myo-inositol 4-phosphate (1-16:0, 2-16:1) -> H+ + ADP + 1-phosphatidyl-1D-myo-inositol 4,5-bisphosphate (1-16:0, 2-16:1) in the cell envelope. PI 4-P 5-kinase (1-16:0, 2-16:1), cell envelope (EC 2.7.1.68), encoded by A0A0L8RPF0_SACEU.
- ATP + 1-phosphatidyl-1D-myo-inositol 4-phosphate (1-16:1, 2-16:1) -> H+ + ADP + 1-phosphatidyl-1D-myo-inositol 4,5-bisphosphate (1-16:1, 2-16:1) in the cell envelope. PI 4-P 5-kinase (1-16:1, 2-16:1), cell envelope (EC 2.7.1.68), encoded by A0A0L8RPF0_SACEU.
- ATP + 1-phosphatidyl-1D-myo-inositol 4-phosphate (1-18:0, 2-16:1) -> H+ + ADP + 1-phosphatidyl-1D-myo-inositol 4,5-bisphosphate (1-18:0, 2-16:1) in the cell envelope. PI 4-P 5-kinase (1-18:0, 2-16:1), cell envelope (EC 2.7.1.68), encoded by A0A0L8RPF0_SACEU.
- ATP + 1-phosphatidyl-1D-myo-inositol 4-phosphate (1-18:1, 2-16:1) -> H+ + ADP + 1-phosphatidyl-1D-myo-inositol 4,5-bisphosphate (1-18:1, 2-16:1) in the cell envelope. PI 4-P 5-kinase (1-18:1, 2-16:1), cell envelope (EC 2.7.1.68), encoded by A0A0L8RPF0_SACEU.
- ATP + 1-phosphatidyl-1D-myo-inositol 4-phosphate (1-16:0, 2-18:1) -> H+ + ADP + 1-phosphatidyl-1D-myo-inositol 4,5-bisphosphate (1-16:0, 2-18:1) in the cell envelope. PI 4-P 5-kinase (1-16:0, 2-18:1), cell envelope (EC 2.7.1.68), encoded by A0A0L8RPF0_SACEU.
- ATP + 1-phosphatidyl-1D-myo-inositol 4-phosphate (1-16:1, 2-18:1) -> H+ + ADP + 1-phosphatidyl-1D-myo-inositol 4,5-bisphosphate (1-16:1, 2-18:1) in the cell envelope. PI 4-P 5-kinase (1-16:1, 2-18:1), cell envelope (EC 2.7.1.68), encoded by A0A0L8RPF0_SACEU.
- ATP + 1-phosphatidyl-1D-myo-inositol 4-phosphate (1-18:0, 2-18:1) -> H+ + ADP + 1-phosphatidyl-1D-myo-inositol 4,5-bisphosphate (1-18:0, 2-18:1) in the cell envelope. PI 4-P 5-kinase (1-18:0, 2-18:1), cell envelope (EC 2.7.1.68), encoded by A0A0L8RPF0_SACEU.
- ATP + 1-phosphatidyl-1D-myo-inositol 4-phosphate (1-18:1, 2-18:1) -> H+ + ADP + 1-phosphatidyl-1D-myo-inositol 4,5-bisphosphate (1-18:1, 2-18:1) in the cell envelope. PI 4-P 5-kinase (1-18:1, 2-18:1), cell envelope (EC 2.7.1.68), encoded by A0A0L8RPF0_SACEU.
- phosphatidylcholine (1-16:0, 2-16:1) + H2O -> choline + H+ + phosphatidate (1-16:0, 2-16:1) in the cell envelope. PC phospholipase D (1-16:0, 2-16:1), cell envelope (EC 3.1.4.4), encoded by A0A0L8RFW9_SACEU.
- H2O + phosphatidylcholine (1-16:1, 2-16:1) -> choline + H+ + phosphatidate (1-16:1, 2-16:1) in the cell envelope. PC phospholipase D (1-16:1, 2-16:1), cell envelope (EC 3.1.4.4), encoded by A0A0L8RFW9_SACEU.
- H2O + phosphatidylcholine (1-18:0, 2-16:1) -> choline + H+ + phosphatidate (1-18:0, 2-16:1) in the cell envelope. PC phospholipase D (1-18:0, 2-16:1), cell envelope (EC 3.1.4.4), encoded by A0A0L8RFW9_SACEU.
- H2O + phosphatidylcholine (1-18:1, 2-16:1) -> choline + H+ + phosphatidate (1-18:1, 2-16:1) in the cell envelope. PC phospholipase D (1-18:1, 2-16:1), cell envelope (EC 3.1.4.4), encoded by A0A0L8RFW9_SACEU.
- H2O + phosphatidylcholine (1-16:0, 2-18:1) -> choline + H+ + phosphatidate (1-16:0, 2-18:1) in the cell envelope. PC phospholipase D (1-16:0, 2-18:1), cell envelope (EC 3.1.4.4), encoded by A0A0L8RFW9_SACEU.
- H2O + phosphatidylcholine (1-16:1, 2-18:1) -> choline + H+ + phosphatidate (1-16:1, 2-18:1) in the cell envelope. PC phospholipase D (1-16:1, 2-18:1), cell envelope (EC 3.1.4.4), encoded by A0A0L8RFW9_SACEU.
- H2O + phosphatidylcholine (1-18:0, 2-18:1) -> choline + H+ + phosphatidate (1-18:0, 2-18:1) in the cell envelope. PC phospholipase D (1-18:0, 2-18:1), cell envelope (EC 3.1.4.4), encoded by A0A0L8RFW9_SACEU.
- H2O + phosphatidylcholine (1-18:1, 2-18:1) -> choline + H+ + phosphatidate (1-18:1, 2-18:1) in the cell envelope. PC phospholipase D (1-18:1, 2-18:1), cell envelope (EC 3.1.4.4), encoded by A0A0L8RFW9_SACEU.